Subunit: MSRB3
Organism: Homo sapiens

Predicted complexes listed under this subunit:
- MSRB3, SNX21 [hu.MAP3]
- MSRB3, KLHL7 [hu.MAP2, hu.MAP3]